# Carbon fixation pathways in prokaryotes - Tepidiforma flava
KEGG pathway tfla00720
Organism: Tepidiforma flava (Prokaryotes > Bacteria > Chloroflexota > Tepidiforma)
Derived from the reference map by orthology, which does not show that the pathway is active here.
Class: Metabolism > Energy metabolism

Reductive citrate cycle (Arnon-Buchanan cycle) (module M00173, partly present)
Step 1: Acetyl-CoA => Pyruvate. 2 Reduced ferredoxin + Acetyl-CoA + CO2 + 2 H+ <=> 2 Oxidized ferredoxin + Pyruvate + CoA (R01196, EC 1.2.7.11). Catalysed by 2-oxoglutarate/2-oxoacid ferredoxin oxidoreductase subunit alpha: O0235_12830; 2-oxoglutarate/2-oxoacid ferredoxin oxidoreductase subunit beta: O0235_12835.
Step 2: Pyruvate => Phosphoenolpyruvate. ATP + Pyruvate + H2O <=> AMP + Phosphoenolpyruvate + Orthophosphate (R00199, EC 2.7.9.2). Catalysed by pyruvate, water dikinase: ppsA (O0235_14050). Alternatively: ATP + Pyruvate + Orthophosphate <=> AMP + Phosphoenolpyruvate + Diphosphate (R00206, EC 2.7.9.1). Catalysed by pyruvate, orthophosphate dikinase: O0235_07000.
Step 3: Phosphoenolpyruvate => Oxaloacetate. Reaction R00345. No gene is listed for this step.
Step 4: Oxaloacetate => (S)-Malate. (S)-Malate + NAD+ <=> Oxaloacetate + NADH + H+ (R00342, EC 1.1.1.37). Catalysed by malate dehydrogenase: O0235_02290.
Step 5: (S)-Malate <=> Fumarate. (S)-Malate <=> Fumarate + H2O (R01082, EC 4.2.1.2). Catalysed by fumarate hydratase subunit alpha: O0235_14750; fumarate hydratase subunit beta: O0235_14765; fumarate hydratase, class II: O0235_14430.
Step 6: Fumarate <=> Succinate. Quinone + Succinate <=> Hydroquinone + Fumarate (R02164, EC 1.3.5.1). Catalysed by succinate dehydrogenase flavoprotein subunit: sdhA (O0235_02155); succinate dehydrogenase iron-sulfur subunit: O0235_02160; succinate dehydrogenase cytochrome b subunit: O0235_02145.
Step 7: Succinate => Succinyl-CoA. ATP + Succinate + CoA <=> ADP + Orthophosphate + Succinyl-CoA (R00405, EC 6.2.1.5). Catalysed by succinyl-CoA synthetase alpha subunit: sucD (O0235_12300); succinyl-CoA synthetase beta subunit: sucC (O0235_14235).
Step 8: Succinyl-CoA => 2-Oxoglutarate. 2 Reduced ferredoxin + Succinyl-CoA + CO2 + 2 H+ <=> 2 Oxidized ferredoxin + 2-Oxoglutarate + CoA (R01197, EC 1.2.7.11, 1.2.7.3). Catalysed by 2-oxoglutarate/2-oxoacid ferredoxin oxidoreductase subunit alpha: O0235_12830; 2-oxoglutarate/2-oxoacid ferredoxin oxidoreductase subunit beta: O0235_12835.
Step 9: 2-Oxoglutarate => Isocitrate. Isocitrate + NADP+ <=> 2-Oxoglutarate + CO2 + NADPH + H+ (R00267, EC 1.1.1.42). Catalysed by isocitrate dehydrogenase: O0235_04560, O0235_13505.
Step 10: Isocitrate => cis-Aconitate. Isocitrate <=> cis-Aconitate + H2O (R01900, EC 4.2.1.3). Catalysed by aconitate hydratase: acnA (O0235_13510).
Step 11: cis-Aconitate => Citrate. Citrate <=> cis-Aconitate + H2O (R01325, EC 4.2.1.3). Catalysed by aconitate hydratase: acnA.
Step 12: Citrate => (3S)-Citryl-CoA. Reaction R01322. No gene is listed for this step.
Step 13: (3S)-Citryl-CoA => Oxaloacetate + Acetyl-CoA. Reaction R00354. No gene is listed for this step.

Dicarboxylate-hydroxybutyrate cycle (module M00374, partly present)
Step 1: Acetyl-CoA => Pyruvate. Reaction R01196 (O0235_12830, O0235_12835), as in step 1 of module M00173.
Step 2: Pyruvate => Phosphoenolpyruvate. Reaction R00199 (ppsA), as in step 2 of module M00173.
Step 3: Phosphoenolpyruvate => Oxaloacetate. Reaction R00345. No gene is listed for this step.
Step 4: Oxaloacetate => (S)-Malate. Reaction R00342 (O0235_02290), as in step 4 of module M00173.
Step 5: (S)-Malate <=> Fumarate. Reaction R01082 (O0235_14750, O0235_14765, O0235_14430), as in step 5 of module M00173.
Step 6: Fumarate <=> Succinate. Reaction R02164 (sdhA, O0235_02160, O0235_02145), as in step 6 of module M00173.
Step 7: Succinate => Succinyl-CoA. Reaction R00405 (sucD, sucC), as in step 7 of module M00173.
Step 8: Succinyl-CoA => Succinate semialdehyde. Reaction R09280. No gene is listed for this step.
Step 9: Succinate semialdehyde => 4-Hydroxybutanoic acid. Reaction R09281. No gene is listed for this step.
Step 10: 4-Hydroxybutanoic acid => 4-Hydroxybutyryl-CoA. Reaction R09279. No gene is listed for this step.
Step 11: 4-Hydroxybutyryl-CoA => Crotonoyl-CoA. 4-Hydroxybutyryl-CoA <=> Crotonoyl-CoA + H2O (R10782, EC 4.2.1.120). Catalysed by 4-hydroxybutyryl-CoA dehydratase / vinylacetyl-CoA-Delta-isomerase: O0235_14865.
Step 12: Crotonoyl-CoA => (S)-3-Hydroxybutanoyl-CoA. Reaction R03026. No gene is listed for this step.
Step 13: (S)-3-Hydroxybutanoyl-CoA => Acetoacetyl-CoA. Reaction R01975. No gene is listed for this step.
Step 14: Acetoacetyl-CoA => Acetyl-CoA. 2 Acetyl-CoA <=> CoA + Acetoacetyl-CoA (R00238, EC 2.3.1.9). Catalysed by acetyl-CoA C-acetyltransferase: O0235_05535, O0235_07385, O0235_14390.

Further reactions
- Acetyl-CoA => Malonyl-CoA. ATP + Acetyl-CoA + HCO3- <=> ADP + Orthophosphate + Malonyl-CoA (R00742, EC 6.4.1.2). Catalysed by acetyl-CoA carboxylase, biotin carboxylase subunit: O0235_14490.
- 3-Hydroxypropionyl-CoA => Propenoyl-CoA. 3-Hydroxypropionyl-CoA <=> Propenoyl-CoA + H2O (R03045, EC 4.2.1.116). Catalysed by 3-hydroxypropionyl-coenzyme A dehydratase: O0235_08600.
- (S)-Methylmalonyl-CoA => (R)-Methylmalonyl-CoA. (R)-Methylmalonyl-CoA <=> (S)-Methylmalonyl-CoA (R02765, EC 5.1.99.1). Catalysed by methylmalonyl-CoA/ethylmalonyl-CoA epimerase: O0235_00700, O0235_00705, mce (O0235_00710).
- (R)-Methylmalonyl-CoA <=> Succinyl-CoA (R00833, EC 5.4.99.2). Catalysed by methylmalonyl-CoA mutase, N-terminal domain: O0235_03945.
- 10-Formyltetrahydrofolate => 5,10-Methenyltetrahydrofolate. 5,10-Methenyltetrahydrofolate + H2O <=> 10-Formyltetrahydrofolate + H+ (R01655, EC 3.5.4.9). Catalysed by methylenetetrahydrofolate dehydrogenase (NADP+) / methenyltetrahydrofolate cyclohydrolase: O0235_02535.
- 5,10-Methenyltetrahydrofolate => 5,10-Methylenetetrahydrofolate. 5,10-Methylenetetrahydrofolate + NADP+ <=> 5,10-Methenyltetrahydrofolate + NADPH (R01220, EC 1.5.1.5). Catalysed by methylenetetrahydrofolate dehydrogenase (NADP+) / methenyltetrahydrofolate cyclohydrolase: O0235_02535.
- 5,10-Methylenetetrahydrofolate => 5-Methyltetrahydrofolate. 5-Methyltetrahydrofolate + NAD+ <=> 5,10-Methylenetetrahydrofolate + NADH + H+ (R07168, EC 1.5.1.54). Catalysed by methylenetetrahydrofolate reductase (NADH): O0235_10365.
- Acetate => Acetyl-CoA. ATP + Acetate + CoA <=> AMP + Diphosphate + Acetyl-CoA (R00235, EC 6.2.1.1). Catalysed by acetyl-CoA synthetase: acs (O0235_12680).
